A KEGG organism pathway
Organism: Pseudomonas citronellolis (Prokaryotes > Bacteria > other Gammaproteobacteria > Pseudomonas)
The steps and any description are KEGG's general ones. This genome's genes are matched to them by orthology.

[Reaction sequence 1]
1) 5-Phospho-alpha-D-ribose 1-diphosphate + L-Glutamine => 5-Phosphoribosylamine. 5-Phosphoribosylamine + Diphosphate + L-Glutamate <=> L-Glutamine + 5-Phospho-alpha-D-ribose 1-diphosphate + H2O (R01072, EC 2.4.2.14). Catalysed by amidophosphoribosyltransferase: purF_1 (PcP3B5_17860).
2) 5-Phosphoribosylamine => 5'-Phosphoribosylglycinamide. ATP + 5-Phosphoribosylamine + Glycine <=> ADP + Orthophosphate + 5'-Phosphoribosylglycinamide (R04144, EC 6.3.4.13). Catalysed by phosphoribosylamine---glycine ligase: purD (PcP3B5_56000).
3) 5'-Phosphoribosylglycinamide => 5'-Phosphoribosyl-N-formylglycinamide. 10-Formyltetrahydrofolate + 5'-Phosphoribosylglycinamide <=> Tetrahydrofolate + 5'-Phosphoribosyl-N-formylglycinamide (R04325, EC 2.1.2.2). Catalysed by phosphoribosylglycinamide formyltransferase 1: purN (PcP3B5_48260). Alternatively: Formate + ATP + 5'-Phosphoribosylglycinamide <=> ADP + Orthophosphate + 5'-Phosphoribosyl-N-formylglycinamide (R06974, EC 6.3.1.21). Catalysed by phosphoribosylglycinamide formyltransferase 2: purT (PcP3B5_49460).
4) 5'-Phosphoribosyl-N-formylglycinamide => 2-(Formamido)-N1-(5'-phosphoribosyl)acetamidine. ATP + 5'-Phosphoribosyl-N-formylglycinamide + L-Glutamine + H2O <=> ADP + Orthophosphate + 2-(Formamido)-N1-(5'-phosphoribosyl)acetamidine + L-Glutamate (R04463, EC 6.3.5.3). Catalysed by phosphoribosylformylglycinamidine synthase: purL (PcP3B5_49550).
5) 2-(Formamido)-N1-(5'-phosphoribosyl)acetamidine => Aminoimidazole ribotide. ATP + 2-(Formamido)-N1-(5'-phosphoribosyl)acetamidine <=> ADP + Orthophosphate + Aminoimidazole ribotide (R04208, EC 6.3.3.1). Catalysed by phosphoribosylformylglycinamidine cyclo-ligase: purM (PcP3B5_48250).
6) Aminoimidazole ribotide => 5-Carboxyamino-1-(5-phospho-D-ribosyl)imidazole. ATP + Aminoimidazole ribotide + HCO3- <=> ADP + Orthophosphate + 5-Carboxyamino-1-(5-phospho-D-ribosyl)imidazole (R07404, EC 6.3.4.18). Catalysed by 5-(carboxyamino)imidazole ribonucleotide synthase: purK (PcP3B5_61230).
7) 5-Carboxyamino-1-(5-phospho-D-ribosyl)imidazole <=> 1-(5-Phospho-D-ribosyl)-5-amino-4-imidazolecarboxylate (R07405, EC 5.4.99.18). Catalysed by 5-(carboxyamino)imidazole ribonucleotide mutase: purE (PcP3B5_61240).
8) 1-(5-Phospho-D-ribosyl)-5-amino-4-imidazolecarboxylate <=> 1-(5'-Phosphoribosyl)-5-amino-4-(N-succinocarboxamide)-imidazole. ATP + 1-(5-Phospho-D-ribosyl)-5-amino-4-imidazolecarboxylate + L-Aspartate <=> ADP + Orthophosphate + 1-(5'-Phosphoribosyl)-5-amino-4-(N-succinocarboxamide)-imidazole (R04591, EC 6.3.2.6). Catalysed by phosphoribosylaminoimidazole-succinocarboxamide synthase: purC (PcP3B5_46930).
9) 1-(5'-Phosphoribosyl)-5-amino-4-(N-succinocarboxamide)-imidazole <=> 1-(5'-Phosphoribosyl)-5-amino-4-imidazolecarboxamide. 1-(5'-Phosphoribosyl)-5-amino-4-(N-succinocarboxamide)-imidazole <=> Fumarate + 1-(5'-Phosphoribosyl)-5-amino-4-imidazolecarboxamide (R04559, EC 4.3.2.2). Catalysed by adenylosuccinate lyase: purB (PcP3B5_38080).
10) 1-(5'-Phosphoribosyl)-5-amino-4-imidazolecarboxamide => 1-(5'-Phosphoribosyl)-5-formamido-4-imidazolecarboxamide. 10-Formyltetrahydrofolate + 1-(5'-Phosphoribosyl)-5-amino-4-imidazolecarboxamide <=> Tetrahydrofolate + 1-(5'-Phosphoribosyl)-5-formamido-4-imidazolecarboxamide (R04560, EC 2.1.2.3). Catalysed by phosphoribosylaminoimidazolecarboxamide formyltransferase / IMP cyclohydrolase: purH (PcP3B5_55990).
11) 1-(5'-Phosphoribosyl)-5-formamido-4-imidazolecarboxamide <=> IMP. IMP + H2O <=> 1-(5'-Phosphoribosyl)-5-formamido-4-imidazolecarboxamide (R01127, EC 3.5.4.10). Catalysed by phosphoribosylaminoimidazolecarboxamide formyltransferase / IMP cyclohydrolase: purH.

[Reaction sequence 2 (genes listed for only part of it)]
1) AMP => IMP. Reaction R00181. No gene is listed for this step.
2) IMP => Inosine. IMP + H2O <=> Inosine + Orthophosphate (R01126, EC 3.1.3.5, 3.1.3.-). Catalysed by 5'-nucleotidase: PcP3B5_38350; 5'/3'-nucleotidase: surE (PcP3B5_47410); GMP/IMP 5'-nucleotidase: yrfG (PcP3B5_04920).
3) From the substrate of step 1: AMP => Adenosine. AMP + H2O <=> Adenosine + Orthophosphate (R00183, EC 3.1.3.5). Catalysed by 5'-nucleotidase: PcP3B5_38350; 5'/3'-nucleotidase: surE.
4) Adenosine => Inosine. Adenosine + H2O <=> Inosine + Ammonia (R01560, EC 3.5.4.4). Catalysed by purine-nucleoside/S-methyl-5'-thioadenosine phosphorylase / adenosine deaminase: yfiH (PcP3B5_10520).
5) Inosine <=> Hypoxanthine. Inosine + Orthophosphate <=> Hypoxanthine + alpha-D-Ribose 1-phosphate (R01863, EC 2.4.2.1). Catalysed by purine-nucleoside/S-methyl-5'-thioadenosine phosphorylase / adenosine deaminase: yfiH; purine/pyrimidine-nucleoside phosphorylase: PcP3B5_23640.
6) Hypoxanthine => Xanthine. Hypoxanthine + NAD+ + H2O <=> Xanthine + NADH + H+ (R01768, EC 1.17.1.4). Catalysed by xanthine dehydrogenase small subunit: hcrC_1 (PcP3B5_23980), kdhB (PcP3B5_61880); xanthine dehydrogenase large subunit: xdhA_1 (PcP3B5_23970), pucD (PcP3B5_61890).
7) Xanthine => Urate. Xanthine + NAD+ + H2O <=> Urate + NADH + H+ (R02103, EC 1.17.1.4). Catalysed by xanthine dehydrogenase small subunit: hcrC_1, kdhB; xanthine dehydrogenase large subunit: xdhA_1, pucD.

[Reaction sequence 3]
1) IMP => Xanthosine 5'-phosphate. IMP + NAD+ + H2O <=> Xanthosine 5'-phosphate + NADH + H+ (R01130, EC 1.1.1.205). Catalysed by IMP dehydrogenase: guaB (PcP3B5_49610).
2) Xanthosine 5'-phosphate => GMP. ATP + Xanthosine 5'-phosphate + Ammonia <=> AMP + Diphosphate + GMP (R01230, EC 6.3.5.2). Catalysed by GMP synthase (glutamine-hydrolysing): guaA_3 (PcP3B5_49600), guaA_4 (PcP3B5_54770). Alternatively: ATP + Xanthosine 5'-phosphate + L-Glutamine + H2O <=> AMP + Diphosphate + GMP + L-Glutamate (R01231, EC 6.3.5.2). Catalysed by GMP synthase (glutamine-hydrolysing): guaA_3, guaA_4.
3) GMP <=> GDP. ATP + GMP <=> ADP + GDP (R00332, EC 2.7.4.8). Catalysed by guanylate kinase: gmk (PcP3B5_60650).
4) GDP <=> GTP. ATP + GDP <=> ADP + GTP (R00330, EC 2.7.4.6). Catalysed by nucleoside-diphosphate kinase: ndk (PcP3B5_49870).

[Reaction sequence 4]
1) IMP => N6-(1,2-Dicarboxyethyl)-AMP. GTP + IMP + L-Aspartate <=> GDP + Orthophosphate + N6-(1,2-Dicarboxyethyl)-AMP (R01135, EC 6.3.4.4). Catalysed by adenylosuccinate synthase: purA (PcP3B5_56950).
2) N6-(1,2-Dicarboxyethyl)-AMP => AMP. N6-(1,2-Dicarboxyethyl)-AMP <=> Fumarate + AMP (R01083, EC 4.3.2.2). Catalysed by adenylosuccinate lyase: purB.
3) AMP <=> ADP. ATP + AMP <=> 2 ADP (R00127, EC 2.7.4.3). Catalysed by adenylate kinase: adk (PcP3B5_48200).
4) ADP <=> ATP. ATP + NDP <=> ADP + Nucleoside triphosphate (R00331, EC 2.7.4.6). Catalysed by nucleoside-diphosphate kinase: ndk.

[Reaction sequence 5]
1) ADP => dADP. dADP + Thioredoxin disulfide + H2O <=> Thioredoxin + ADP (R02017, EC 1.17.4.1). Catalysed by ribonucleoside-diphosphate reductase alpha chain: nrdZ (PcP3B5_00750), nrdA (PcP3B5_42000); ribonucleoside-diphosphate reductase beta chain: nrdB (PcP3B5_42010).
2) dADP <=> dATP. ATP + dADP <=> ADP + dATP (R01137, EC 2.7.4.6). Catalysed by nucleoside-diphosphate kinase: ndk.
3) New starting compound: GDP => dGDP. dGDP + Thioredoxin disulfide + H2O <=> GDP + Thioredoxin (R02019, EC 1.17.4.1). Catalysed by ribonucleoside-diphosphate reductase alpha chain: nrdZ, nrdA; ribonucleoside-diphosphate reductase beta chain: nrdB.
4) dGDP <=> dGTP. ATP + dGDP <=> ADP + dGTP (R01857, EC 2.7.4.6). Catalysed by nucleoside-diphosphate kinase: ndk.
5) New starting compound: CDP => dCDP. dCDP + Thioredoxin disulfide + H2O <=> Thioredoxin + CDP (R02024, EC 1.17.4.1). Catalysed by ribonucleoside-diphosphate reductase alpha chain: nrdZ, nrdA; ribonucleoside-diphosphate reductase beta chain: nrdB.
6) dCDP => dCTP. ATP + dCDP <=> ADP + dCTP (R02326, EC 2.7.4.6). Catalysed by nucleoside-diphosphate kinase: ndk.
7) New starting compound: UDP => dUDP. dUDP + Thioredoxin disulfide + H2O <=> Thioredoxin + UDP (R02018, EC 1.17.4.1). Catalysed by ribonucleoside-diphosphate reductase alpha chain: nrdZ, nrdA; ribonucleoside-diphosphate reductase beta chain: nrdB.
8) dUDP => dUTP. ATP + dUDP <=> ADP + dUTP (R02331, EC 2.7.4.6). Catalysed by nucleoside-diphosphate kinase: ndk.

[Reaction sequence 6]
1) GMP => Guanosine. GMP + H2O <=> Guanosine + Orthophosphate (R01227, EC 3.1.3.5, 3.1.3.-). Catalysed by 5'-nucleotidase: PcP3B5_38350; 5'/3'-nucleotidase: surE; GMP/IMP 5'-nucleotidase: yrfG.
2) Guanosine <=> Guanine. Guanosine + Orthophosphate <=> Guanine + alpha-D-Ribose 1-phosphate (R02147, EC 2.4.2.1). Catalysed by purine-nucleoside/S-methyl-5'-thioadenosine phosphorylase / adenosine deaminase: yfiH; purine/pyrimidine-nucleoside phosphorylase: PcP3B5_23640.
3) Guanine => Xanthine. Guanine + H2O <=> Xanthine + Ammonia (R01676, EC 3.5.4.3). Catalysed by guanine deaminase: guaD_1 (PcP3B5_23950), guaD_2 (PcP3B5_33230).
4) Xanthine => Urate. Reaction R02103 (hcrC_1, kdhB, xdhA_1, pucD), as in step 7 of reaction sequence 2.

[Reaction sequence 7 (genes listed for only part of it)]
1) Xanthine => Urate. Reaction R02103 (hcrC_1, kdhB, xdhA_1, pucD), as in step 7 of reaction sequence 2.
2) Urate => 5-Hydroxyisourate. Reaction R02106 or R09514. No gene is listed for this step.
3) 5-Hydroxyisourate => 5-Hydroxy-2-oxo-4-ureido-2,5-dihydro-1H-imidazole-5-carboxylate. 5-Hydroxyisourate + H2O <=> 5-Hydroxy-2-oxo-4-ureido-2,5-dihydro-1H-imidazole-5-carboxylate (R06601, EC 3.5.2.17). Catalysed by 5-hydroxyisourate hydrolase: pucM (PcP3B5_39610).
4) 5-Hydroxy-2-oxo-4-ureido-2,5-dihydro-1H-imidazole-5-carboxylate => (S)-Allantoin. 5-Hydroxy-2-oxo-4-ureido-2,5-dihydro-1H-imidazole-5-carboxylate <=> (S)-Allantoin + CO2 (R06604, EC 4.1.1.97). Catalysed by 2-oxo-4-hydroxy-4-carboxy-5-ureidoimidazoline decarboxylase: uao (PcP3B5_39630).
5) (S)-Allantoin <=> Allantoate. (S)-Allantoin + H2O <=> Allantoate (R02425, EC 3.5.2.5). Catalysed by allantoinase: allB (PcP3B5_20830); allantoinase: pgdA (PcP3B5_39620).
6) Allantoate <=> Urea. Allantoate + H2O <=> (S)-Ureidoglycolate + Urea (R02422, EC 3.5.3.4). Catalysed by allantoicase: alc (PcP3B5_39640).

[Further reactions]
* D-Ribose 5-phosphate => 5-Phospho-alpha-D-ribose 1-diphosphate. ATP + D-Ribose 5-phosphate <=> AMP + 5-Phospho-alpha-D-ribose 1-diphosphate (R01049, EC 2.7.6.1). Catalysed by ribose-phosphate pyrophosphokinase: prs (PcP3B5_09630).
* 1-(5'-Phosphoribosyl)-5-amino-4-imidazolecarboxamide <=> 5-Amino-4-imidazolecarboxyamide. 1-(5'-Phosphoribosyl)-5-amino-4-imidazolecarboxamide + Diphosphate <=> 5-Amino-4-imidazolecarboxyamide + 5-Phospho-alpha-D-ribose 1-diphosphate (R04378, EC 2.4.2.7). Catalysed by adenine phosphoribosyltransferase: apt (PcP3B5_35960).
* AMP => Adenine. AMP + H2O <=> Adenine + D-Ribose 5-phosphate (R00182, EC 3.2.2.4). Catalysed by AMP nucleosidase: amn (PcP3B5_09230); pyrimidine/purine-5'-nucleotide nucleosidase: ygdH (PcP3B5_13970).
* Adenine => Hypoxanthine. Adenine + H2O <=> Hypoxanthine + Ammonia (R01244, EC 3.5.4.2). Catalysed by adenine deaminase: PcP3B5_03550.
* Hypoxanthine => IMP. IMP + Diphosphate <=> Hypoxanthine + 5-Phospho-alpha-D-ribose 1-diphosphate (R01132, EC 2.4.2.8). Catalysed by hypoxanthine phosphoribosyltransferase: hpt (PcP3B5_52590).
* dAMP <=> dADP. ATP + dAMP <=> ADP + dADP (R01547, EC 2.7.4.3). Catalysed by adenylate kinase: adk.
* dAMP <=> Deoxyadenosine. dAMP + H2O <=> Deoxyadenosine + Orthophosphate (R02088, EC 3.1.3.5). Catalysed by 5'-nucleotidase: PcP3B5_38350; 5'/3'-nucleotidase: surE.
* AMP <=> Adenine. AMP + Diphosphate <=> Adenine + 5-Phospho-alpha-D-ribose 1-diphosphate (R00190, EC 2.4.2.7). Catalysed by adenine phosphoribosyltransferase: apt.
* Adenosine <=> Adenine. Adenosine + Orthophosphate <=> Adenine + alpha-D-Ribose 1-phosphate (R01561, EC 2.4.2.1). Catalysed by purine-nucleoside/S-methyl-5'-thioadenosine phosphorylase / adenosine deaminase: yfiH; purine/pyrimidine-nucleoside phosphorylase: PcP3B5_23640.
* Xanthine => Xanthosine 5'-phosphate. Xanthosine 5'-phosphate + Diphosphate <=> Xanthine + 5-Phospho-alpha-D-ribose 1-diphosphate (R02142, EC 2.4.2.22, 2.4.2.8). Catalysed by hypoxanthine phosphoribosyltransferase: hpt; xanthine phosphoribosyltransferase: xpt (PcP3B5_60340).
* Xanthosine 5'-phosphate => Xanthosine. Xanthosine 5'-phosphate + H2O <=> Xanthosine + Orthophosphate (R02719, EC 3.1.3.5). Catalysed by 5'-nucleotidase: PcP3B5_38350; 5'/3'-nucleotidase: surE.
* Xanthosine <=> Xanthine. Xanthosine + Orthophosphate <=> Xanthine + alpha-D-Ribose 1-phosphate (R02297, EC 2.4.2.1). Catalysed by purine/pyrimidine-nucleoside phosphorylase: PcP3B5_23640.
* (S)-Ureidoglycine => (S)-Ureidoglycolate. (S)-Ureidoglycine + H2O <=> (S)-Ureidoglycolate + Ammonia (R05554, EC 3.5.3.26). Catalysed by (S)-ureidoglycine aminohydrolase: PcP3B5_20860.
* (S)-Ureidoglycolate <=> Urea + Glyoxylate. (S)-Ureidoglycolate <=> Glyoxylate + Urea (R00776, EC 4.3.2.3). Catalysed by ureidoglycolate lyase: allA (PcP3B5_39650).
* Urea => HCO3- + Ammonia. Urea + 2 H2O <=> HCO3- + 2 Ammonia (R13420, EC 3.5.1.5). Catalysed by urease subunit alpha: ureC (PcP3B5_56120); urease subunit beta: ureB (PcP3B5_56110); urease subunit gamma: ureA (PcP3B5_56090).
* Carbamoyl phosphate => HCO3- + Ammonia. ATP + Ammonia + HCO3- <=> ADP + Carbamoyl phosphate + H2O (R00150, EC 2.7.2.2). Catalysed by carbamate kinase: arcC1_1 (PcP3B5_20820), arcC1_2 (PcP3B5_59220).
* P1,P4-Bis(5'-adenosyl)tetraphosphate => ADP. P1,P4-Bis(5'-adenosyl)tetraphosphate + H2O <=> 2 ADP (R00125, EC 3.6.1.41). Catalysed by bis(5'-nucleosyl)-tetraphosphatase (symmetrical): apaH (PcP3B5_06700).
* ATP => AMP. ATP + H2O <=> AMP + Diphosphate (R00087, EC 3.6.1.9). Catalysed by nucleoside triphosphate diphosphatase: mazG (PcP3B5_48300).
* ATP => 3',5'-Cyclic AMP. ATP <=> 3',5'-Cyclic AMP + Diphosphate (R00089, EC 4.6.1.1). Catalysed by adenylate cyclase: cyaB (PcP3B5_41770); adenylate cyclase, class 1: cyaA (PcP3B5_60070).
* 3',5'-Cyclic AMP => AMP. 3',5'-Cyclic AMP + H2O <=> AMP (R00191, EC 3.1.4.53). Catalysed by 3',5'-cyclic-AMP phosphodiesterase: cpdA (PcP3B5_57270).
* ATP => dATP. ATP + Formate <=> dATP + CO2 + H2O (R11634, EC 1.1.98.6). Catalysed by ribonucleoside-triphosphate reductase (formate): nrdD (PcP3B5_24950).
* Guanine => GMP. GMP + Diphosphate <=> Guanine + 5-Phospho-alpha-D-ribose 1-diphosphate (R01229, EC 2.4.2.22, 2.4.2.8). Catalysed by hypoxanthine phosphoribosyltransferase: hpt; xanthine phosphoribosyltransferase: xpt.
* dGTP => dGMP. dGTP + H2O <=> dGMP + Diphosphate (R01855, EC 3.6.1.-). Catalysed by XTP/dITP diphosphohydrolase: rdgB (PcP3B5_05260).
* dGMP <=> Deoxyguanosine. dGMP + H2O <=> Deoxyguanosine + Orthophosphate (R01968, EC 3.1.3.5). Catalysed by 5'-nucleotidase: PcP3B5_38350; 5'/3'-nucleotidase: surE.
* dGMP <=> dGDP. ATP + dGMP <=> ADP + dGDP (R02090, EC 2.7.4.8). Catalysed by guanylate kinase: gmk.
* N6-Succino-2-amino-2'-deoxyadenylate => dZMP. N6-Succino-2-amino-2'-deoxyadenylate <=> dZMP + Fumarate (R12851, EC 4.3.2.2). Catalysed by adenylosuccinate lyase: purB.
* dZMP => dZDP. dZMP + ATP <=> dZDP + ADP (R12852, EC 2.7.4.8). Catalysed by guanylate kinase: gmk.
* dZDP => dZTP. dZDP + ATP <=> dZTP + ADP (R12853, EC 2.7.4.6). Catalysed by nucleoside-diphosphate kinase: ndk.
* dGTP => Deoxyguanosine. dGTP + H2O <=> Deoxyguanosine + Triphosphate (R01856, EC 3.1.5.1). Catalysed by dGTPase: dgt (PcP3B5_18830).
* GTP => GMP. GTP + H2O <=> GMP + Diphosphate (R00426, EC 3.6.1.9). Catalysed by nucleoside triphosphate diphosphatase: mazG.
* GTP => Guanosine 3'-diphosphate 5'-triphosphate. ATP + GTP <=> AMP + Guanosine 3'-diphosphate 5'-triphosphate (R00429, EC 2.7.6.5). Catalysed by GTP pyrophosphokinase: relA (PcP3B5_48310); GTP diphosphokinase / guanosine-3',5'-bis(diphosphate) 3'-diphosphatase: spoT (PcP3B5_60670).
* Guanosine 3'-diphosphate 5'-triphosphate <=> Guanosine 3',5'-bis(diphosphate). Guanosine 3'-diphosphate 5'-triphosphate + H2O <=> Guanosine 3',5'-bis(diphosphate) + Orthophosphate (R03409, EC 3.6.1.11, 3.6.1.40). Catalysed by exopolyphosphatase / guanosine-5'-triphosphate,3'-diphosphate pyrophosphatase: ppx (PcP3B5_04400).
* Guanosine 3',5'-bis(diphosphate) <=> GDP. Guanosine 3',5'-bis(diphosphate) + H2O <=> GDP + Diphosphate (R00336, EC 3.1.7.2). Catalysed by GTP diphosphokinase / guanosine-3',5'-bis(diphosphate) 3'-diphosphatase: spoT.
* GTP => 3',5'-Cyclic GMP. GTP <=> 3',5'-Cyclic GMP + Diphosphate (R00434, EC 4.6.1.1). Catalysed by adenylate cyclase: cyaB; adenylate cyclase, class 1: cyaA.
* GTP => dGTP. GTP + Formate <=> dGTP + CO2 + H2O (R11633, EC 1.1.98.6). Catalysed by ribonucleoside-triphosphate reductase (formate): nrdD.
* IDP <=> ITP. ATP + IDP <=> ADP + ITP (R00722, EC 2.7.4.6). Catalysed by nucleoside-diphosphate kinase: ndk.
* ITP => IMP. ITP + H2O <=> IMP + Diphosphate (R00720, EC 3.6.1.66). Catalysed by XTP/dITP diphosphohydrolase: rdgB; nucleoside triphosphate diphosphatase: mazG.
* ADP-ribose => D-Ribose 5-phosphate. ADP-ribose + H2O <=> AMP + D-Ribose 5-phosphate (R01054, EC 3.6.1.13, 3.6.1.-). Catalysed by ADP-ribose diphosphatase: nudF (PcP3B5_57290); ADP compounds hydrolase: nudE (PcP3B5_04930).
* alpha-D-Ribose 1-phosphate <=> D-Ribose 5-phosphate (R01057, EC 5.4.2.2). Catalysed by phosphomannomutase / phosphoglucomutase: algC (PcP3B5_60560).
* XTP => Xanthosine 5'-phosphate. XTP + H2O <=> Xanthosine 5'-phosphate + Diphosphate (R02720, EC 3.6.1.66). Catalysed by XTP/dITP diphosphohydrolase: rdgB.
* dIDP <=> dITP. ATP + dIDP <=> ADP + dITP (R03530, EC 2.7.4.6). Catalysed by nucleoside-diphosphate kinase: ndk.
* dITP => 2'-Deoxyinosine 5'-phosphate. dITP + H2O <=> 2'-Deoxyinosine 5'-phosphate + Diphosphate (R03531, EC 3.6.1.66). Catalysed by XTP/dITP diphosphohydrolase: rdgB.
* 3'-AMP => Adenosine. 3'-AMP + H2O <=> Adenosine + Orthophosphate (R01562, EC 3.1.3.6). Catalysed by 5'/3'-nucleotidase: surE.
* Guanosine 3'-phosphate => Guanosine. Guanosine 3'-phosphate + H2O <=> Guanosine + Orthophosphate (R02148, EC 3.1.3.6). Catalysed by 5'/3'-nucleotidase: surE.
* Sulfate => Adenylyl sulfate. ATP + Sulfate <=> Diphosphate + Adenylyl sulfate (R00529, EC 2.7.7.4). Catalysed by bifunctional enzyme CysN/CysC: cysNC (PcP3B5_11880); sulfate adenylyltransferase subunit 2: cysD (PcP3B5_11860).
* Adenylyl sulfate => 3'-Phosphoadenylyl sulfate. ATP + Adenylyl sulfate <=> ADP + 3'-Phosphoadenylyl sulfate (R00509, EC 2.7.1.25). Catalysed by adenylylsulfate kinase: cysC (PcP3B5_61680); bifunctional enzyme CysN/CysC: cysNC.

The pathway described above: Purine metabolism - Pseudomonas citronellolis
KEGG pathway pcq00230
Class: Metabolism > Nucleotide metabolism

[Modules complete in this genome]
* De novo purine biosynthesis, PRPP + glutamine => IMP (M00048)
* Adenine ribonucleotide biosynthesis, IMP => ADP,ATP (M00049)
* Guanine ribonucleotide biosynthesis, IMP => GDP,GTP (M00050)
* Deoxyribonucleotide biosynthesis, ADP/GDP/CDP/UDP => dATP/dGTP/dCTP/dUTP (M00053)
* PRPP biosynthesis, ribose-5P => PRPP (M00005)
* Guanine ribonucleotide degradation, GMP => Urate (M00959)
* Adenine ribonucleotide degradation, AMP => Urate (M00958)
